A KEGG organism pathway
Organism: Legionella oakridgensis (Prokaryotes > Bacteria > other Gammaproteobacteria > Legionella)
Projected from a reference pathway through KEGG orthologs, so not all of it need apply to this organism.

## Reaction sequence 1 (genes listed for only part of it)
Step 1: D-Glucose 1-phosphate => dTDP-glucose. dTTP + D-Glucose 1-phosphate <=> Diphosphate + dTDP-glucose (R02328, EC 2.7.7.24). Catalysed by glucose-1-phosphate thymidylyltransferase: Loa_02082.
Step 2: dTDP-glucose => dTDP-4-oxo-6-deoxy-D-glucose. dTDP-glucose <=> dTDP-4-oxo-6-deoxy-D-glucose + H2O (R06513, EC 4.2.1.46). Catalysed by dTDP-glucose 4,6-dehydratase: Loa_02081.
Step 3: dTDP-4-oxo-6-deoxy-D-glucose => dTDP-4-dehydro-beta-L-rhamnose. Reaction R06514. No gene is listed for this step.
Step 4: dTDP-4-dehydro-beta-L-rhamnose => dTDP-L-rhamnose. Reaction R02777. No gene is listed for this step.

This pathway is Polyketide sugar unit biosynthesis - Legionella oakridgensis.
KEGG pathway lok00523
Class: Metabolism > Metabolism of terpenoids and polyketides
